Organism: Pontibacillus yanchengensis Y32. Proteins placed by automatic annotation (unreviewed entries).

Sub-pathway: D-glyceraldehyde 3-phosphate and glycerone phosphate from D-tagatose 6-phosphate
Step 1 of 2: tagatose-6-phosphate kinase (EC 2.7.1.144). Genes: N782_14520 (A0A0A2T8Y5)
  D-tagatofuranose 6-phosphate + ATP = D-tagatofuranose 1,6-bisphosphate + ADP + H(+) [RHEA:12420]

Pathway: D-tagatose 6-phosphate degradation (carbohydrate metabolism) in Pontibacillus yanchengensis Y32.
